# Naphthalene degradation - Stenotrophomonas rhizophila
KEGG pathway srh00626
Organism: Stenotrophomonas rhizophila (Prokaryotes > Bacteria > other Gammaproteobacteria > Stenotrophomonas)
Genes are placed on KEGG's reference pathway by orthology. The organism may not use every step.
Class: Metabolism > Xenobiotics biodegradation and metabolism

## Reactions
  1-Hydroxymethylnaphthalene => 1-Naphthaldehyde. 1-Hydroxymethylnaphthalene + NAD+ <=> 1-Naphthaldehyde + NADH + H+ (R06917, EC 1.1.1.1). Catalysed by S-(hydroxymethyl)glutathione dehydrogenase / alcohol dehydrogenase: BAY15_3123.
  (2-Naphthyl)methanol => 2-Naphthaldehyde. (2-Naphthyl)methanol + NAD+ <=> 2-Naphthaldehyde + NADH + H+ (R06927, EC 1.1.1.1). Catalysed by S-(hydroxymethyl)glutathione dehydrogenase / alcohol dehydrogenase: BAY15_3123.
